Capsidiol biosynthesis

Organism: Phyllostachys edulis
Source: Plant Reactome R-PED-1119499; GO: phytoalexin biosynthetic process (GO:0052315)

Inferred computationally, by protein orthology, from the curated rice pathway; names of forms and residue numbers follow that pathway's proteins.

Part of: Secondary metabolism

Steps:

(1) trans-trans farnesyl diphosphate>5-epi-aristolochene+diphosphate
FAPP → 5-epi-aristolochene + PPi
Location: cytosol
Catalysed by: Homologues of terpene synthase (LOC_OS03G31430.1), aristolochene synthase activity (EC 4.2.3.9)
Where:
  FAPP = 2-trans,6-trans-farnesyl diphosphate(3-)
  Homologues of terpene synthase (LOC_OS03G31430.1) = any of PH01001404G0410, PH01004014G0080, PH01000457G0380, PH01001404G0350, PH01001068G0170, PH01000452G0310, PH01003322G0270

Participating genes (7): PH01000452G0310, PH01000457G0380, PH01001068G0170, PH01001404G0350, PH01001404G0410, PH01003322G0270, PH01004014G0080